Organism: Megasphaera elsdenii DSM 20460
Category: Metabolite Pathway / Metabolic
Propagated by homology from SMP0000791

## Summary
L-Alanine is an essential component of both proteins and Peptidoglycan. Peptidoglycan also contain about three molecules of D-alanine for every L-alanine, comprising of only about 10% of the total alanine synthesized flowing into peptidoglycan. (More info can be found at L-alanine metabolism pathway: PW000788 or SMP0000810) In this pathway, D-amino acid dehydrogenase degrades D-alanine to form pyruvate, pyruvate then serving as a source of carbon for central metabolism. D-alanine can be formed by either biosynthetic alanine racemase or catabolic alanine racemase. D-alanine is required for forming cell wall peptidoglycan (murein). D-alanine is metabolized by ATP driven D-alanine ligase A and B resulting in D-alanyl-D-alanine. This product is incorporated into peptidoglycan biosynthesis.

## Proteins
D-alanine--D-alanine ligase; Pyruvate dehydrogenase

## Genes in the diagram
MELS_1476, MELS_0605, MELS_0851

## Compounds and other labels in the diagram
1,6-Anhydrous-N-Acetylmuramyl-tetrapeptide; 1,6-Anhydrous-N-Acetylmuramyl-tripeptide; Adenosine diphosphate; Adenosine triphosphate; Ammonium; an electron-transfer quinone; Aspartate; D-Alanine; D-Alanyl-D-alanine; electron-transfer quinol; L-Alanine;  L-Glutamate; Ornithine; Phosphate; Pyruvic acid; quinol; Quinone; Water

Pathway: D-Alanine Metabolism (SMP0379401)